MapMan bin: Vesicle trafficking > post-Golgi trafficking > vesicle tethering > RAB-GTPase activities
Species: Musa acuminata
Database: MapMan bin assignment (PLAZA 5.0)
Identifier: 22.3.4.1
Parent bin: Vesicle trafficking > post-Golgi trafficking > vesicle tethering
Child terms with annotated genes: Vesicle trafficking > post-Golgi trafficking > vesicle tethering > RAB-GTPase activities > A-class RAB GTPase (41); Vesicle trafficking > post-Golgi trafficking > vesicle tethering > RAB-GTPase activities > B-class RAB GTPase (5); Vesicle trafficking > post-Golgi trafficking > vesicle tethering > RAB-GTPase activities > C-class RAB GTPase (6); Vesicle trafficking > post-Golgi trafficking > vesicle tethering > RAB-GTPase activities > D-class RAB GTPase (9); Vesicle trafficking > post-Golgi trafficking > vesicle tethering > RAB-GTPase activities > E-class RAB GTPase (6); Vesicle trafficking > post-Golgi trafficking > vesicle tethering > RAB-GTPase activities > F-class RAB GTPase (12); Vesicle trafficking > post-Golgi trafficking > vesicle tethering > RAB-GTPase activities > G-class RAB GTPase (5); Vesicle trafficking > post-Golgi trafficking > vesicle tethering > RAB-GTPase activities > H-class RAB GTPase (5)

Vesicle trafficking > post-Golgi trafficking > vesicle tethering > RAB-GTPase activities > A-class RAB GTPase (41):
Ma06_g19770 Ma00_g00110 Ma04_g24550 Ma01_g12840 Ma04_g02580 Ma06_g33480 Ma06_g02410 Ma02_g08020 Ma05_g31140 Ma08_g17540 Ma01_g09840 Ma08_g02050 Ma05_g08840 Ma11_g13850 Ma07_g10760 Ma06_g01420 Ma02_g17630 Ma04_g02780 Ma01_g05510 Ma06_g35370 Ma07_g14720 Ma03_g11540 Ma08_g32290 Ma06_g30650 Ma10_g11260
Ma08_g27810 Ma03_g01580 Ma10_g22330 Ma06_g16440 Ma09_g03790 Ma05_g05940 Ma07_g25040 Ma08_g21380 Ma08_g28940 Ma09_g00840 Ma03_g17060 Ma08_g28370 Ma09_g05450 Ma03_g22220 Ma00_g02490 Ma02_g07630

Vesicle trafficking > post-Golgi trafficking > vesicle tethering > RAB-GTPase activities > B-class RAB GTPase (5):
Ma03_g04040, Ma04_g01630, Ma04_g09720, Ma08_g26500, Ma09_g28560

Vesicle trafficking > post-Golgi trafficking > vesicle tethering > RAB-GTPase activities > C-class RAB GTPase (6):
Ma07_g03150, Ma02_g02730, Ma08_g12770, Ma11_g15640, Ma05_g15510, Ma00_g03360

Vesicle trafficking > post-Golgi trafficking > vesicle tethering > RAB-GTPase activities > D-class RAB GTPase (9):
Ma03_g33420, Ma11_g16230, Ma06_g18850, Ma11_g00600, Ma02_g20170, Ma07_g06680, Ma10_g11250, Ma04_g24200, Ma07_g25710

Vesicle trafficking > post-Golgi trafficking > vesicle tethering > RAB-GTPase activities > E-class RAB GTPase (6):
Ma10_g06110, Ma06_g36220, Ma03_g16940, Ma00_g01180, Ma08_g02420, Ma09_g03210

Vesicle trafficking > post-Golgi trafficking > vesicle tethering > RAB-GTPase activities > F-class RAB GTPase (12):
Ma05_g20010, Ma07_g16530, Ma06_g33300, Ma04_g21860, Ma04_g36150, Ma05_g10410, Ma09_g09600, Ma06_g04630, Ma05_g25890, Ma02_g12870, Ma04_g22950, Ma04_g35810

Vesicle trafficking > post-Golgi trafficking > vesicle tethering > RAB-GTPase activities > G-class RAB GTPase (5):
Ma07_g25360, Ma09_g05400, Ma08_g21240, Ma07_g14280, Ma05_g06640

Vesicle trafficking > post-Golgi trafficking > vesicle tethering > RAB-GTPase activities > H-class RAB GTPase (5):
Ma02_g24050, Ma06_g11890, Ma05_g16040, Ma04_g21030, Ma05_g12450
